# Mismatch repair - Mammaliicoccus lentus
KEGG pathway mlen03430
Organism: Mammaliicoccus lentus (Prokaryotes > Bacteria > Bacilli > Mammaliicoccus)
Projected from a reference pathway through KEGG orthologs, so not all of it need apply to this organism.
Class: Genetic Information Processing > Replication and repair

DNA mismatch repair (MMR) is a highly conserved biological pathway that plays a key role in maintaining genomic stability. MMR corrects DNA mismatches generated during DNA replication, thereby preventing mutations from becoming permanent in dividing cells. MMR also suppresses homologous recombination and was recently shown to play a role in DNA damage signaling. Defects in MMR are associated with genome-wide instability, predisposition to certain types of cancer including HNPCC, resistance to certain chemotherapeutic agents, and abnormalities in meiosis and sterility in mammalian systems. The Escherichia coli MMR pathway has been extensively studied and is well characterized. In E. coli, the mismatch-activated MutS-MutL-ATP complex licenses MutH to incise the nearest unmethylated GATC sequence. UvrD and an exonuclease generate a gap. This gap is filled by pol III and DNA ligase. The GATC sites are then methylated by Dam. Several human MMR proteins have been identified based on their homology to E. coli MMR proteins. These include human homologs of MutS and MutL. Although E. coli MutS and MutL proteins are homodimers, human MutS and MutL homologs are heterodimers. The role of hemimethylated dGATC sites as a signal for strand discrimination is not conserved from E. coli to human. Human MMR is presumed to be nick-directed in vivo, and is thought to discriminate daughter and template strands using a strand-specific nick.

Genes:
* ligA (H3V22_04830): NAD-dependent DNA ligase LigA [K01972; EC 6.5.1.2]
* H3V22_03565: DNA polymerase III subunit alpha [K02337; EC 2.7.7.7]
* dnaN (H3V22_09410): DNA polymerase III subunit beta [K02338; EC 2.7.7.7]
* holA (H3V22_02995): DNA polymerase III subunit delta [K02340; EC 2.7.7.7]
* H3V22_09860: DNA polymerase III subunit delta' [K02341; EC 2.7.7.7]
* H3V22_04735: 3'-5' exonuclease [K02342; EC 2.7.7.7]
* dnaX (H3V22_09805): DNA polymerase III subunit gamma/tau [K02343; EC 2.7.7.7]
* mutS (H3V22_01195): DNA mismatch repair protein MutS [K03555]
* mutL (H3V22_01200): DNA mismatch repair protein MutL [K03572]
* H3V22_02605: exodeoxyribonuclease VII large subunit [K03601; EC 3.1.11.6]
* H3V22_02600: exodeoxyribonuclease VII small subunit [K03602; EC 3.1.11.6]
* pcrA (H3V22_04835): DNA helicase PcrA [K03657; EC 5.6.2.4]
* H3V22_00765: PolC-type DNA polymerase III [K03763; EC 2.7.7.7]
* recJ (H3V22_03240): single-stranded-DNA-specific exonuclease [K07462; EC 3.1.-.-]
